Glycogen biosynthesis in Thiogranum longum

Class: Glycan biosynthesis. Proteins placed by automatic annotation (unreviewed entries).

Member: glucose-1-phosphate adenylyltransferase (EC 2.7.7.27). Genes: glgC (DFR30_2092, A0A4R1HA52)
  alpha-D-glucose 1-phosphate + ATP + H(+) = ADP-alpha-D-glucose + diphosphate [RHEA:12120]
Member: starch synthase (EC 2.4.1.21). Genes: glgA (DFR30_0756, A0A4R1H6X7)
  [(1->4)-alpha-D-glucosyl](n) + ADP-alpha-D-glucose = [(1->4)-alpha-D-glucosyl](n+1) + ADP + H(+) [RHEA:18189]
Other members. Genes: glgB (DFR30_2093, A0A4R1HBM8)
